RNA biosynthesis > DNA-dependent RNA polymerase (Pol) complexes > Pol I-V shared regulatory components > subunit 10
Trochodendron aralioides, MapMan bin assignment (PLAZA 5.0)

Identifier: 15.1.6.8
Parent bin: RNA biosynthesis > DNA-dependent RNA polymerase (Pol) complexes > Pol I-V shared regulatory components

Genes assigned to this bin (1):
- TAR622G1207
